A KEGG organism pathway
Organism: Clostridium bornimense (Prokaryotes > Bacteria > Clostridia > Clostridium)
Genes are placed on KEGG's reference pathway by orthology. The organism may not use every step.

Reaction sequence 1:
1. L-Aspartate => 4-Phospho-L-aspartate. ATP + L-Aspartate <=> ADP + 4-Phospho-L-aspartate (R00480, EC 2.7.2.4). Catalysed by aspartate kinase: CM240_1533, dapG (CM240_1696).
2. 4-Phospho-L-aspartate => L-Aspartate 4-semialdehyde. L-Aspartate 4-semialdehyde + Orthophosphate + NADP+ <=> 4-Phospho-L-aspartate + NADPH + H+ (R02291, EC 1.2.1.11). Catalysed by aspartate-semialdehyde dehydrogenase: asd (CM240_0273), asd (CM240_2842).
3. L-Aspartate 4-semialdehyde => (2S,4S)-4-Hydroxy-2,3,4,5-tetrahydrodipicolinate. L-Aspartate 4-semialdehyde + Pyruvate <=> (2S,4S)-4-Hydroxy-2,3,4,5-tetrahydrodipicolinate + H2O (R10147, EC 4.3.3.7). Catalysed by 4-hydroxy-tetrahydrodipicolinate synthase: dapA2 (CM240_0902), dapA1 (CM240_2122).
4. (2S,4S)-4-Hydroxy-2,3,4,5-tetrahydrodipicolinate => 2,3,4,5-Tetrahydrodipicolinate. 2,3,4,5-Tetrahydrodipicolinate + NAD+ + H2O <=> (2S,4S)-4-Hydroxy-2,3,4,5-tetrahydrodipicolinate + NADH + H+ (R04198, EC 1.17.1.8). Catalysed by 4-hydroxy-tetrahydrodipicolinate reductase: dapB (CM240_2123), CM240_2840. Alternatively: 2,3,4,5-Tetrahydrodipicolinate + NADP+ + H2O <=> (2S,4S)-4-Hydroxy-2,3,4,5-tetrahydrodipicolinate + NADPH + H+ (R04199, EC 1.17.1.8). Catalysed by 4-hydroxy-tetrahydrodipicolinate reductase: dapB, CM240_2840.
5. 2,3,4,5-Tetrahydrodipicolinate => N-Succinyl-2-L-amino-6-oxoheptanedioate. Succinyl-CoA + 2,3,4,5-Tetrahydrodipicolinate + H2O <=> CoA + N-Succinyl-2-L-amino-6-oxoheptanedioate (R04365, EC 2.3.1.117). Catalysed by 2,3,4,5-tetrahydropyridine-2,6-dicarboxylate N-succinyltransferase: dapH (CM240_0785).
6. N-Succinyl-2-L-amino-6-oxoheptanedioate <=> N-Succinyl-LL-2,6-diaminoheptanedioate. N-Succinyl-LL-2,6-diaminoheptanedioate + 2-Oxoglutarate <=> N-Succinyl-2-L-amino-6-oxoheptanedioate + L-Glutamate (R04475, EC 2.6.1.17). Catalysed by acetylornithine/N-succinyldiaminopimelate aminotransferase: argD (CM240_2207).
7. N-Succinyl-LL-2,6-diaminoheptanedioate => LL-2,6-Diaminoheptanedioate. N-Succinyl-LL-2,6-diaminoheptanedioate + H2O <=> Succinate + LL-2,6-Diaminoheptanedioate (R02734, EC 3.5.1.18). Catalysed by succinyl-diaminopimelate desuccinylase: ytjP (CM240_1001).
8. LL-2,6-Diaminoheptanedioate <=> meso-2,6-Diaminoheptanedioate (R02735, EC 5.1.1.7). Catalysed by diaminopimelate epimerase: dapF (CM240_2144).
9. meso-2,6-Diaminoheptanedioate => L-Lysine. meso-2,6-Diaminoheptanedioate <=> L-Lysine + CO2 (R00451, EC 4.1.1.20). Catalysed by diaminopimelate decarboxylase: lysA (CM240_0901).

Further reactions:
2-Oxoadipate <=> L-2-Aminoadipate. L-2-Aminoadipate + 2-Oxoglutarate <=> 2-Oxoadipate + L-Glutamate (R01939, EC 2.6.1.39). Catalysed by 2-aminoadipate transaminase: CM240_2615.
meso-2,6-Diaminoheptanedioate => UDP-N-acetylmuramoyl-L-alanyl-gamma-D-glutamyl-meso-2,6-diaminopimelate. ATP + UDP-N-acetylmuramoyl-L-alanyl-D-glutamate + meso-2,6-Diaminoheptanedioate <=> ADP + Orthophosphate + UDP-N-acetylmuramoyl-L-alanyl-gamma-D-glutamyl-meso-2,6-diaminopimelate (R02788, EC 6.3.2.13). Catalysed by UDP-N-acetylmuramoyl-L-alanyl-D-glutamate--2,6-diaminopimelate ligase: murE (CM240_1607).
UDP-N-acetylmuramoyl-L-alanyl-gamma-D-glutamyl-meso-2,6-diaminopimelate => UDP-N-acetylmuramoyl-L-alanyl-D-glutamyl-6-carboxy-L-lysyl-D-alanyl-D-alanine. ATP + UDP-N-acetylmuramoyl-L-alanyl-gamma-D-glutamyl-meso-2,6-diaminopimelate + D-Alanyl-D-alanine <=> ADP + Orthophosphate + UDP-N-acetylmuramoyl-L-alanyl-D-glutamyl-6-carboxy-L-lysyl-D-alanyl-D-alanine (R04617, EC 6.3.2.10). Catalysed by UDP-N-acetylmuramoyl-tripeptide--D-alanyl-D-alanine ligase: CM240_1606.
L-Homoserine <=> L-Aspartate 4-semialdehyde. L-Homoserine + NAD+ <=> L-Aspartate 4-semialdehyde + NADH + H+ (R01773, EC 1.1.1.3). Catalysed by homoserine dehydrogenase: hom (CM240_1974).
L-Homoserine <=> L-Aspartate 4-semialdehyde. L-Homoserine + NADP+ <=> L-Aspartate 4-semialdehyde + NADPH + H+ (R01775, EC 1.1.1.3). Catalysed by homoserine dehydrogenase: hom.

Name of this pathway: Lysine biosynthesis - Clostridium bornimense
KEGG pathway clt00300
Class: Metabolism > Amino acid metabolism

Modules complete in this genome:
Lysine biosynthesis, succinyl-DAP pathway, aspartate => lysine (M00016)
